A KEGG organism pathway
Organism: Pseudomonas koreensis (Prokaryotes > Bacteria > other Gammaproteobacteria > Pseudomonas)
The steps and any description are KEGG's general ones. This genome's genes are matched to them by orthology.

Reaction sequence 1
1. D-Erythrose 4-phosphate <=> 4-Phospho-D-erythronate. D-Erythrose 4-phosphate + NAD+ + H2O <=> 4-Phospho-D-erythronate + NADH + H+ (R01825, EC 1.2.1.72). Catalysed by D-erythrose 4-phosphate dehydrogenase: gapA (AYO71_28175).
2. 4-Phospho-D-erythronate <=> 2-Oxo-3-hydroxy-4-phosphobutanoate. 4-Phospho-D-erythronate + NAD+ <=> 2-Oxo-3-hydroxy-4-phosphobutanoate + NADH + H+ (R04210, EC 1.1.1.290). Catalysed by erythronate-4-phosphate dehydrogenase: AYO71_21295.
3. 2-Oxo-3-hydroxy-4-phosphobutanoate <=> O-Phospho-4-hydroxy-L-threonine. O-Phospho-4-hydroxy-L-threonine + 2-Oxoglutarate <=> 2-Oxo-3-hydroxy-4-phosphobutanoate + L-Glutamate (R05085, EC 2.6.1.52). Catalysed by phosphoserine aminotransferase: AYO71_22395.
4. O-Phospho-4-hydroxy-L-threonine => 2-Amino-3-oxo-4-phosphonooxybutyrate. O-Phospho-4-hydroxy-L-threonine + NAD+ <=> 2-Amino-3-oxo-4-phosphonooxybutyrate + NADH + H+ (R05681, EC 1.1.1.262). Catalysed by 4-hydroxythreonine-4-phosphate dehydrogenase: AYO71_27565.
5. 2-Amino-3-oxo-4-phosphonooxybutyrate => 3-Amino-2-oxopropyl phosphate. 2-Amino-3-oxo-4-phosphonooxybutyrate <=> 3-Amino-2-oxopropyl phosphate + CO2 (R07406, EC 1.1.1.262). Catalysed by 4-hydroxythreonine-4-phosphate dehydrogenase: AYO71_27565.
6. 3-Amino-2-oxopropyl phosphate => Pyridoxine phosphate. 3-Amino-2-oxopropyl phosphate + 1-Deoxy-D-xylulose 5-phosphate <=> Pyridoxine phosphate + Orthophosphate + 2 H2O (R05838, EC 2.6.99.2). Catalysed by pyridoxine 5-phosphate synthase: AYO71_07735.
7. Pyridoxine phosphate => Pyridoxal phosphate. Pyridoxine phosphate + Oxygen <=> Hydrogen peroxide + Pyridoxal phosphate (R00278, EC 1.4.3.5). Catalysed by pyridoxamine 5'-phosphate oxidase: AYO71_08920.

Further reactions
* O-Phospho-4-hydroxy-L-threonine => 4-Hydroxy-L-threonine. O-Phospho-4-hydroxy-L-threonine + H2O <=> 4-Hydroxy-L-threonine + Orthophosphate (R05086, EC 4.2.3.1). Catalysed by threonine synthase: AYO71_07880.
* Pyridoxal => Pyridoxal phosphate. ATP + Pyridoxal <=> ADP + Pyridoxal phosphate (R00174, EC 2.7.1.35). Catalysed by pyridoxine kinase: AYO71_00340.
* Pyridoxine <=> Pyridoxal. Pyridoxine + Oxygen <=> Pyridoxal + Hydrogen peroxide (R01711, EC 1.4.3.5). Catalysed by pyridoxamine 5'-phosphate oxidase: AYO71_08920.
* Pyridoxine => Pyridoxine phosphate. ATP + Pyridoxine <=> ADP + Pyridoxine phosphate (R01909, EC 2.7.1.35). Catalysed by pyridoxine kinase: AYO71_00340.
* Pyridoxamine phosphate => Pyridoxal phosphate. Pyridoxamine phosphate + H2O + Oxygen <=> Pyridoxal phosphate + Ammonia + Hydrogen peroxide (R00277, EC 1.4.3.5). Catalysed by pyridoxamine 5'-phosphate oxidase: AYO71_08920.
* Pyridoxamine <=> Pyridoxal. Pyridoxamine + H2O + Oxygen <=> Pyridoxal + Ammonia + Hydrogen peroxide (R01710, EC 1.4.3.5). Catalysed by pyridoxamine 5'-phosphate oxidase: AYO71_08920.
* Pyridoxamine => Pyridoxamine phosphate. ATP + Pyridoxamine <=> ADP + Pyridoxamine phosphate (R02493, EC 2.7.1.35). Catalysed by pyridoxine kinase: AYO71_00340.

The pathway described above: Vitamin B6 metabolism - Pseudomonas koreensis
KEGG pathway pkr00750
Class: Metabolism > Metabolism of cofactors and vitamins

Modules complete in this genome
* Pyridoxal phosphate biosynthesis, erythrose-4P => pyridoxal-P (M00124)
